Organism: Longimycelium tulufanense. Proteins placed by automatic annotation (unreviewed entries).

Sub-pathway: heme O from protoheme
Step 1 of 1: heme o synthase (EC 2.5.1.141). Genes: cyoE (GCM10012275_37510, A0A8J3CEK1)
  heme b + (2E,6E)-farnesyl diphosphate + H2O = Fe(II)-heme o + diphosphate [RHEA:28070]

Pathway: heme O biosynthesis (porphyrin-containing compound metabolism) in Longimycelium tulufanense.
